# Protein modification > methylation > type-II arginine N-methyltransferase (PRMT7)

Organism: Petunia axillaris
Source: MapMan bin assignment (PLAZA 5.0)

Genes assigned to this bin (1):
- Peaxi162Scf02065g00020

Identifier: 18.10.3
Parent bin: Protein modification > methylation
